Carbohydrate metabolism > starch metabolism
Manihot esculenta, MapMan bin assignment (MapMan store resource 540)

Identifier: 3.2
Parent bin: Carbohydrate metabolism
Child terms with annotated genes: Carbohydrate metabolism > starch metabolism > granule initiation (4); Carbohydrate metabolism > starch metabolism > biosynthesis (25); Carbohydrate metabolism > starch metabolism > degradation (37)

Carbohydrate metabolism > starch metabolism > granule initiation (4):
LOC110603648 LOC110608855 LOC110621199 LOC110625815

Carbohydrate metabolism > starch metabolism > biosynthesis (25):
- LOC110600404 (phosphoglucomutase, chloroplastic)
- LOC110600907 (glucose-1-phosphate adenylyltransferase large subunit 3, chloroplastic/amyloplastic)
- LOC110601811 (probable starch synthase 4, chloroplastic/amyloplastic)
- LOC110601941 (soluble starch synthase 1, chloroplastic/amyloplastic)
- LOC110603572 (soluble starch synthase 3, chloroplastic/amyloplastic)
- LOC110606596 (glucose-6-phosphate isomerase 1, chloroplastic)
- LOC110608533 (glucose-6-phosphate isomerase 1, chloroplastic)
- LOC110609003 (granule-bound starch synthase 1, chloroplastic/amyloplastic-like)
- LOC110609621 (protein PTST, chloroplastic)
- LOC110611636 (1,4-alpha-glucan-branching enzyme 3, chloroplastic/amyloplastic)
- LOC110611966 (glucose-1-phosphate adenylyltransferase large subunit 3, chloroplastic/amyloplastic)
- LOC110614985 (1,4-alpha-glucan-branching enzyme 1, chloroplastic/amyloplastic)
- LOC110615721 (isoamylase 2, chloroplastic)
- LOC110616648 (isoamylase 1, chloroplastic)
- LOC110618188 (phosphoglucomutase, chloroplastic)
- LOC110620717 (granule-bound starch synthase 2, chloroplastic/amyloplastic)
- LOC110621058 (1,4-alpha-glucan-branching enzyme 1, chloroplastic/amyloplastic)
- LOC110621177 (glucose-1-phosphate adenylyltransferase large subunit 1)
- LOC110626256 (glucose-1-phosphate adenylyltransferase large subunit 1)
- LOC110627453 (glucose-1-phosphate adenylyltransferase small subunit 2, chloroplastic)
- LOC110627580 (granule-bound starch synthase 1, chloroplastic/amyloplastic-like)
- LOC110629533 (glucose-1-phosphate adenylyltransferase small subunit 2, chloroplastic)
- manes.02g046900
- manes.09g059400
- manes.s044400

Carbohydrate metabolism > starch metabolism > degradation (37):
- LOC110601519 (uncharacterized LOC110601519)
- LOC110601569 (beta-amylase 3, chloroplastic)
- LOC110601909 (beta-amylase 1, chloroplastic)
- LOC110601964 (inactive beta-amylase 4, chloroplastic)
- LOC110603418 (alpha-1,4 glucan phosphorylase L isozyme, chloroplastic/amyloplastic)
- LOC110603462 (uncharacterized LOC110603462)
- LOC110604394 (glycogen phosphorylase 1)
- LOC110605146 (phosphoglucan phosphatase LSF1, chloroplastic)
- LOC110606328 (uncharacterized LOC110606328)
- LOC110606781 (alpha-amylase)
- LOC110608509 (alpha-amylase 3, chloroplastic)
- LOC110608690 (alpha-glucan phosphorylase, H isozyme)
- LOC110609688 (plastidic glucose transporter 4)
- LOC110610396 (uncharacterized LOC110610396)
- LOC110611864 (beta-amylase 1, chloroplastic)
- LOC110611941 (inactive beta-amylase 9)
- LOC110614271 (alpha-amylase 3, chloroplastic)
- LOC110614410 (beta-amylase 2, chloroplastic)
- LOC110615148 (phosphoglucan, water dikinase, chloroplastic)
- LOC110615281 (probable alpha-amylase 2)
- LOC110615518 (alpha-glucan water dikinase 2)
- LOC110615787 (uncharacterized LOC110615787)
- LOC110616004 (alpha-1,4 glucan phosphorylase L-2 isozyme, chloroplastic/amyloplastic)
- LOC110617096 (phosphoglucan phosphatase DSP4, amyloplastic)
- LOC110620872 (4-alpha-glucanotransferase DPE2)
- LOC110621127 (maltose excess protein 1, chloroplastic)
- LOC110623586 (maltose excess protein 1, chloroplastic)
- LOC110624681 (phosphoglucan phosphatase LSF2, chloroplastic)
- LOC110624883 (alpha-amylase)
- LOC110624912 (pullulanase 1, chloroplastic)
- LOC110625213 (phosphoglucan phosphatase DSP4, amyloplastic)
- LOC110627940 (beta-amylase)
- LOC110628196 (4-alpha-glucanotransferase DPE1, chloroplastic/amyloplastic)
- LOC110628905 (alpha-amylase)
- LOC110629693 (alpha-glucan water dikinase, chloroplastic)
- LOC110631298 (plastidic glucose transporter 4)
- manes.18g037100
